A KEGG organism pathway
Organism: Dickeya fangzhongdai DSM 101947 (Prokaryotes > Bacteria > Enterobacteria > Dickeya)
Projected from a reference pathway through KEGG orthologs, so not all of it need apply to this organism.

Reaction sequence 1:
1) L-Valine <=> 3-Methyl-2-oxobutanoic acid. L-Valine + 2-Oxoglutarate <=> 3-Methyl-2-oxobutanoic acid + L-Glutamate (R01214, EC 2.6.1.42). Catalysed by branched-chain amino acid aminotransferase: CVE23_12365, CVE23_21115.
2) 3-Methyl-2-oxobutanoic acid => 2-Dehydropantoate. 5,10-Methylenetetrahydrofolate + 3-Methyl-2-oxobutanoic acid + H2O <=> Tetrahydrofolate + 2-Dehydropantoate (R01226, EC 2.1.2.11). Catalysed by 3-methyl-2-oxobutanoate hydroxymethyltransferase: panB (CVE23_16805).
3) 2-Dehydropantoate <=> (R)-Pantoate. (R)-Pantoate + NADP+ <=> 2-Dehydropantoate + NADPH + H+ (R02472, EC 1.1.1.169). Catalysed by 2-dehydropantoate 2-reductase: CVE23_05920.
4) New starting compound: L-Aspartate => beta-Alanine. L-Aspartate <=> beta-Alanine + CO2 (R00489, EC 4.1.1.11). Catalysed by aspartate 1-decarboxylase: panD (CVE23_16815).
5) (R)-Pantoate + beta-Alanine => Pantothenate. ATP + (R)-Pantoate + beta-Alanine <=> AMP + Diphosphate + Pantothenate (R02473, EC 6.3.2.1). Catalysed by pantoate--beta-alanine ligase: CVE23_16810.

Reaction sequence 2:
1) Pantothenate => D-4'-Phosphopantothenate. ATP + Pantothenate <=> ADP + D-4'-Phosphopantothenate (R03018, EC 2.7.1.33). Catalysed by type I pantothenate kinase: CVE23_01115.
2) D-4'-Phosphopantothenate => (R)-4'-Phosphopantothenoyl-L-cysteine. CTP + D-4'-Phosphopantothenate + L-Cysteine <=> CMP + Diphosphate + (R)-4'-Phosphopantothenoyl-L-cysteine (R04231, EC 6.3.2.5). Catalysed by phosphopantothenoylcysteine decarboxylase / phosphopantothenate---cysteine ligase: coaBC (CVE23_00795).
3) (R)-4'-Phosphopantothenoyl-L-cysteine => Pantetheine 4'-phosphate. (R)-4'-Phosphopantothenoyl-L-cysteine <=> Pantetheine 4'-phosphate + CO2 (R03269, EC 4.1.1.36). Catalysed by phosphopantothenoylcysteine decarboxylase / phosphopantothenate---cysteine ligase: coaBC.
4) Pantetheine 4'-phosphate <=> Dephospho-CoA. ATP + Pantetheine 4'-phosphate <=> Diphosphate + Dephospho-CoA (R03035, EC 2.7.7.3). Catalysed by pantetheine-phosphate adenylyltransferase: CVE23_00820.
5) Dephospho-CoA => CoA. ATP + Dephospho-CoA <=> ADP + CoA (R00130, EC 2.7.1.24). Catalysed by dephospho-CoA kinase: CVE23_18795.

Further reactions:
Pantetheine 4'-phosphate <=> Dephospho-CoA. Dephospho-CoA + H2O <=> Pantetheine 4'-phosphate + AMP (R03036, EC 3.6.1.9). Catalysed by nucleoside triphosphate diphosphatase: CVE23_17750.
CoA + Apo-[acyl-carrier protein] => Acyl-carrier protein + Adenosine 3',5'-bisphosphate. CoA + Apo-[acyl-carrier protein] <=> Adenosine 3',5'-bisphosphate + Acyl-carrier protein (R01625, EC 2.7.8.7, 2.7.8.-). Catalysed by holo-[acyl-carrier protein] synthase: acpS (CVE23_16545); enterobactin synthetase component D / holo-[acyl-carrier protein] synthase: CVE23_02595, CVE23_07670, CVE23_21930; 4'-phosphopantetheinyl transferase: CVE23_00520.
Acyl-carrier protein => Pantetheine 4'-phosphate + Apo-[acyl-carrier protein]. Acyl-carrier protein + H2O <=> Pantetheine 4'-phosphate + Apo-[acyl-carrier protein] (R01623, EC 3.1.4.14). Catalysed by acyl carrier protein phosphodiesterase: CVE23_05820.
Pyruvate => (S)-2-Acetolactate. (S)-2-Acetolactate + CO2 <=> 2 Pyruvate (R00226, EC 2.2.1.6). Catalysed by acetolactate synthase I/II/III large subunit: CVE23_03765, CVE23_18920, ilvB (CVE23_19000), CVE23_21125; acetolactate synthase I/III small subunit: CVE23_18915, CVE23_19005; acetolactate synthase II small subunit: CVE23_21120.
(S)-2-Acetolactate => (R)-2,3-Dihydroxy-3-methylbutanoate. (R)-2,3-Dihydroxy-3-methylbutanoate + NADP+ <=> (S)-2-Acetolactate + NADPH + H+ (R04439, EC 1.1.1.86). Catalysed by ketol-acid reductoisomerase: CVE23_21085.
(R)-2,3-Dihydroxy-3-methylbutanoate => 3-Methyl-2-oxobutanoic acid. (R)-2,3-Dihydroxy-3-methylbutanoate <=> 3-Methyl-2-oxobutanoic acid + H2O (R04441, EC 4.2.1.9). Catalysed by dihydroxy-acid dehydratase: CVE23_21110.
Pantetheine => Pantetheine 4'-phosphate. ATP + Pantetheine <=> ADP + Pantetheine 4'-phosphate (R02971, EC 2.7.1.33). Catalysed by type I pantothenate kinase: CVE23_01115.
N-((R)-Pantothenoyl)-L-cysteine => (R)-4'-Phosphopantothenoyl-L-cysteine. ATP + N-((R)-Pantothenoyl)-L-cysteine <=> ADP + (R)-4'-Phosphopantothenoyl-L-cysteine (R04391, EC 2.7.1.33). Catalysed by type I pantothenate kinase: CVE23_01115.

The pathway described above: Pantothenate and CoA biosynthesis - Dickeya fangzhongdai DSM 101947
KEGG pathway dfn00770
Class: Metabolism > Metabolism of cofactors and vitamins

Modules complete in this genome:
Valine/isoleucine biosynthesis, pyruvate => valine / 2-oxobutanoate => isoleucine (M00019)
Pantothenate biosynthesis, valine/L-aspartate => pantothenate (M00119)
Coenzyme A biosynthesis, pantothenate => CoA (M00120)
